Fatty acid biosynthesis in Phoenicopterus ruber ruber

Class: Lipid metabolism. Proteins placed by automatic annotation (unreviewed entries).

Member: 3-hydroxyacyl-[acyl-carrier-protein] dehydratase (EC 4.2.1.59); 3-oxoacyl-[acyl-carrier-protein] reductase (EC 1.1.1.100); beta-ketoacyl-[acyl-carrier-protein] synthase I (EC 2.3.1.41); [acyl-carrier-protein] S-malonyltransferase (EC 2.3.1.39); enoyl-[acyl-carrier-protein] reductase (NADPH, Re-specific) (EC 1.3.1.39); enoyl-[acyl-carrier-protein] reductase (EC 1.3.1.104); oleoyl-[acyl-carrier-protein] hydrolase (EC 3.1.2.14); [acyl-carrier-protein] S-acetyltransferase (EC 2.3.1.38). Genes: N337_06084 (A0A091TX55)
  a (3R)-hydroxyacyl-[ACP] = a (2E)-enoyl-[ACP] + H2O [RHEA:13097]
  (3R)-hydroxydecanoyl-[ACP] = (2E)-decenoyl-[ACP] + H2O [RHEA:41860]
  a (3R)-hydroxyacyl-[ACP] + NADP(+) = a 3-oxoacyl-[ACP] + NADPH + H(+) [RHEA:17397]
  a fatty acyl-[ACP] + malonyl-[ACP] + H(+) = a 3-oxoacyl-[ACP] + holo-[ACP] + CO2 [RHEA:22836]
  holo-[ACP] + malonyl-CoA = malonyl-[ACP] + CoA [RHEA:41792]
  decanoyl-[ACP] + malonyl-[ACP] + H(+) = 3-oxododecanoyl-[ACP] + holo-[ACP] + CO2 [RHEA:41868]
  tetradecanoyl-[ACP] + malonyl-[ACP] + H(+) = 3-oxohexadecanoyl-[ACP] + holo-[ACP] + CO2 [RHEA:41900]
  octanoyl-[ACP] + malonyl-[ACP] + H(+) = 3-oxodecanoyl-[ACP] + holo-[ACP] + CO2 [RHEA:41852]
  hexanoyl-[ACP] + malonyl-[ACP] + H(+) = 3-oxooctanoyl-[ACP] + holo-[ACP] + CO2 [RHEA:41836]
  dodecanoyl-[ACP] + malonyl-[ACP] + H(+) = 3-oxotetradecanoyl-[ACP] + holo-[ACP] + CO2 [RHEA:41884]
  butanoyl-[ACP] + malonyl-[ACP] + H(+) = 3-oxohexanoyl-[ACP] + holo-[ACP] + CO2 [RHEA:41820]
  a 2,3-saturated acyl-[ACP] + NADP(+) = a (2E)-enoyl-[ACP] + NADPH + H(+) [RHEA:22564]
  (3R)-hydroxyhexadecanoyl-[ACP] = (2E)-hexadecenoyl-[ACP] + H2O [RHEA:41908]
  (3R)-hydroxyhexanoyl-[ACP] = (2E)-hexenoyl-[ACP] + H2O [RHEA:41828]
  3-oxodecanoyl-[ACP] + NADPH + H(+) = (3R)-hydroxydecanoyl-[ACP] + NADP(+) [RHEA:41856]
  3-oxohexanoyl-[ACP] + NADPH + H(+) = (3R)-hydroxyhexanoyl-[ACP] + NADP(+) [RHEA:41824]
  hexadecanoyl-[ACP] + malonyl-[ACP] + H(+) = 3-oxooctadecanoyl-[ACP] + holo-[ACP] + CO2 [RHEA:41916]
  (3R)-hydroxytetradecanoyl-[ACP] = (2E)-tetradecenoyl-[ACP] + H2O [RHEA:41892]
  3-oxobutanoyl-[ACP] + NADPH + H(+) = (3R)-hydroxybutanoyl-[ACP] + NADP(+) [RHEA:41804]
  (3R)-hydroxybutanoyl-[ACP] = (2E)-butenoyl-[ACP] + H2O [RHEA:41808]
  3-oxooctanoyl-[ACP] + NADPH + H(+) = (3R)-hydroxyoctanoyl-[ACP] + NADP(+) [RHEA:41840]
  (2E)-butenoyl-[ACP] + NADPH + H(+) = butanoyl-[ACP] + NADP(+) [RHEA:41812]
  (3R)-hydroxydodecanoyl-[ACP] = (2E)-dodecenoyl-[ACP] + H2O [RHEA:41876]
  (3R)-hydroxyoctanoyl-[ACP] = (2E)-octenoyl-[ACP] + H2O [RHEA:41844]
  3-oxohexadecanoyl-[ACP] + NADPH + H(+) = (3R)-hydroxyhexadecanoyl-[ACP] + NADP(+) [RHEA:41904]
  tetradecanoyl-[ACP] + H2O = tetradecanoate + holo-[ACP] + H(+) [RHEA:30123]
  3-oxooctadecanoyl-[ACP] + NADPH + H(+) = (3R)-hydroxyoctadecanoyl-[ACP] + NADP(+) [RHEA:41920]
  holo-[ACP] + acetyl-CoA = acetyl-[ACP] + CoA [RHEA:41788]
  hexadecanoyl-[ACP] + H2O = hexadecanoate + holo-[ACP] + H(+) [RHEA:41932]
  (2E)-tetradecenoyl-[ACP] + NADPH + H(+) = tetradecanoyl-[ACP] + NADP(+) [RHEA:41896]
  (2E)-hexenoyl-[ACP] + NADPH + H(+) = hexanoyl-[ACP] + NADP(+) [RHEA:41832]
  (2E)-hexadecenoyl-[ACP] + NADPH + H(+) = hexadecanoyl-[ACP] + NADP(+) [RHEA:41912]
  (2E)-octenoyl-[ACP] + NADPH + H(+) = octanoyl-[ACP] + NADP(+) [RHEA:41848]
  (3R)-hydroxyoctadecanoyl-[ACP] = (2E)-octadecenoyl-[ACP] + H2O [RHEA:41924]
  (2E)-octadecenoyl-[ACP] + NADPH + H(+) = octadecanoyl-[ACP] + NADP(+) [RHEA:41928]
  acetyl-[ACP] + malonyl-[ACP] + H(+) = 3-oxobutanoyl-[ACP] + holo-[ACP] + CO2 [RHEA:41800]
  3-oxotetradecanoyl-[ACP] + NADPH + H(+) = (3R)-hydroxytetradecanoyl-[ACP] + NADP(+) [RHEA:41888]
  3-oxododecanoyl-[ACP] + NADPH + H(+) = (3R)-hydroxydodecanoyl-[ACP] + NADP(+) [RHEA:41872]
  (2E)-decenoyl-[ACP] + NADPH + H(+) = decanoyl-[ACP] + NADP(+) [RHEA:41864]
  (2E)-dodecenoyl-[ACP] + NADPH + H(+) = dodecanoyl-[ACP] + NADP(+) [RHEA:41880]
Member: very-long-chain (3R)-3-hydroxyacyl-CoA dehydratase (EC 4.2.1.134). Genes: N337_09439 (A0A091TYL6), N337_04906 (A0A091UGH9)
  a very-long-chain (3R)-3-hydroxyacyl-CoA = a very-long-chain (2E)-enoyl-CoA + H2O [RHEA:45812]
  (3R)-hydroxyhexadecanoyl-CoA = (2E)-hexadecenoyl-CoA + H2O [RHEA:39159]
